A KEGG organism pathway
Organism: Paenibacillus hunanensis (Prokaryotes > Bacteria > Bacilli > Paenibacillus)
The steps and any description are KEGG's general ones. This genome's genes are matched to them by orthology.

Reactions:
* Daidzin => Daidzein. Daidzin + H2O <=> Daidzein + beta-D-Glucose (R13051, EC 3.2.1.21). Catalysed by beta-glucosidase: SK066_08155, bglX (SK066_12965), SK066_13130, SK066_18125, SK066_00900, SK066_02600; beta-glucosidase: SK066_19855, SK066_03915.
* Genistin => Genistein. Genistin + H2O <=> Genistein + beta-D-Glucose (R13052, EC 3.2.1.21). Catalysed by beta-glucosidase: SK066_08155, bglX, SK066_13130, SK066_18125, SK066_00900, SK066_02600; beta-glucosidase: SK066_19855, SK066_03915.
* Rutin => Isoquercitrin. Rutin + H2O <=> Isoquercitrin + beta-L-Rhamnose (R13063, EC 3.2.1.40). Catalysed by alpha-L-rhamnosidase: SK066_04405.
* Isoquercitrin => Quercetin. Isoquercitrin + H2O <=> Quercetin + beta-D-Glucose (R13065, EC 3.2.1.21). Catalysed by beta-glucosidase: SK066_08155, bglX, SK066_13130, SK066_18125, SK066_00900, SK066_02600; beta-glucosidase: SK066_19855, SK066_03915.
* Naringin => Naringenin 7-O-beta-D-glucoside. Naringin + H2O <=> Naringenin 7-O-beta-D-glucoside + beta-L-Rhamnose (R13064, EC 3.2.1.40). Catalysed by alpha-L-rhamnosidase: SK066_04405.
* Naringenin 7-O-beta-D-glucoside => Naringenin. Naringenin 7-O-beta-D-glucoside + H2O <=> Naringenin + beta-D-Glucose (R13081, EC 3.2.1.21). Catalysed by beta-glucosidase: SK066_08155, bglX, SK066_13130, SK066_18125, SK066_00900, SK066_02600; beta-glucosidase: SK066_19855, SK066_03915.

Name of this pathway: Degradation of flavonoids - Paenibacillus hunanensis
KEGG pathway phk00946
Class: Metabolism > Biosynthesis of other secondary metabolites
